EMBL GEMs Oceanibaculum pacificum MCCC 1A02656: Nucleotides
Organism: Oceanibaculum pacificum MCCC 1A02656
4 reactions and 3 genes.
The model file names no subsystems; reactions are grouped by the subsystem or pathway that their identifiers have in BiGG, VMH, KEGG or MetaCyc, so a group may be only a fragment of its pathway.

1. Adenylate kinase (d form) (ADKd)
   DAMP + DATP <=> 2 DADP  (cytosol)
   Genes: WP_067559797.1

2. Adenylate kinase (CPK1)
   CMP + CTP <=> 2 CDP  (cytosol)
   Genes: WP_067559797.1

3. Adenylate kinase (CYTK2_1)
   CTP + DCMP <=> CDP + DCDP  (cytosol)
   Genes: WP_067559797.1

4. Sulfate adenylyltransferase (SADT), EC 2.7.7.4
   ATP + H+ + Sulfate => Adenosine 5'-phosphosulfate + Diphosphate  (cytosol)
   Genes: WP_067560000.1 and WP_067560003.1

Genes: WP_067559797.1, WP_067560000.1, WP_067560003.1